A KEGG organism pathway
Organism: Paenibacillus lycopersici (Prokaryotes > Bacteria > Bacilli > Paenibacillus)
Genes are placed on KEGG's reference pathway by orthology. The organism may not use every step.

## Interactions and regulation (reference wiring, genes placed by orthology)
- Key: -> activation, -| inhibition, => induced expression, =| repressed expression, --- binding, -+- dissociation, ..> indirect effect, -/- lost interaction, ... state change.
- Sulfate/Thiosulfate is linked to the complex of GXP70_08845 [cysA]/GXP70_24155 [cysA] + cysW/GXP70_24160 [cysW] + cysT (relation type not given)
- Orthophosphate is linked to the complex of pstB/GXP70_21465 [pstB] + pstA + pstC + pstS/GXP70_21535 [pstS] (relation type not given)
- Orthophosphoric monoester is linked to the complex of phnC/GXP70_17815 [phnC] + phnE + GXP70_02385 [phnD]/GXP70_25235 [phnD] (relation type not given)
- Lipopolysaccharide is linked to the complex of GXP70_04260 [wzt] + GXP70_04255 [wzm] (relation type not given)
- Alkanesulfonate is linked to the complex of GXP70_06220 [ssuB] + ssuC + GXP70_06205 [ssuA] (relation type not given)
- 4-Amino-5-hydroxymethyl-2-methylpyrimidine/N-Formyl-4-amino-5-aminomethyl-2-methylpyrimidine is linked to the complex of GXP70_29225 [thiZ] + GXP70_29230 [thiX] + GXP70_29235 [thiY] (relation type not given)
- Hemine is linked to the complex of GXP70_05150 [hrtA] + GXP70_05145 [hrtB] (relation type not given)
- Bacitracin is linked to the complex of GXP70_06085 [bcrA] + GXP70_06090 [bcrB] (relation type not given)
- Spermidine/Putrescine is linked to the complex of GXP70_25855 [potA] + GXP70_25850 [potB] + GXP70_25845 [potC] + GXP70_25840 [potD] (relation type not given)
- Fe3+ is linked to the complex of GXP70_17075 [afuC]/GXP70_28625 [afuC] + GXP70_17080 [afuB]/GXP70_28620 [afuB] + GXP70_17085 [afuA]/GXP70_28615 [afuA] (relation type not given)
- Molybdate is linked to the complex of modB + modA (relation type not given)
- L-Cystine is linked to the complex of GXP70_23385 [tcyN] + GXP70_23390 [tcyM] + GXP70_23395 [tcyL] + GXP70_23400 [tcyK] (relation type not given)
- Bacitracin is linked to the complex of GXP70_20755 [bceA] + GXP70_20750 [bceB] (relation type not given)
- 2-Aminoethylphosphonate is linked to the complex of GXP70_00185 [phnV] + GXP70_00180 [phnT] + phnS (relation type not given)
- L-Arginine/L-Lysine/L-Histidine is linked to the complex of GXP70_16790 [artQ] + GXP70_16795 [artR] (relation type not given)
- Heme is linked to GXP70_03555 [ccmA] (relation type not given)
- Maltose/Maltodextrin is linked to ugpC (relation type not given)
- Betaine/Choline/L-Proline is linked to the complex of GXP70_15200 [opuA] + GXP70_15185 [opuBD]/GXP70_15195 [opuBD] + GXP70_15190 [opuC] (relation type not given)
- Galactose oligosaccharide/Cyclomaltodextrin/Maltodextrin is linked to the complex of ugpC + GXP70_28685 [ganQ] + GXP70_28690 [ganP] + GXP70_28695 [cycB] (relation type not given)
- L-Valine/L-Leucine/L-Isoleucine is linked to GXP70_19570 [livK] (relation type not given)
- Melibiose/Raffinose/Isomaltotriose is linked to the complex of ugpC + GXP70_03365 [msmG] group (GXP70_03365 [msmG], GXP70_06980 [msmG], GXP70_07155 [msmG], GXP70_21350 [msmG], GXP70_21735 [msmG], GXP70_23050 [msmG]) + GXP70_03360 [msmF] group (GXP70_03360 [msmF], GXP70_06975 [msmF], GXP70_07160 [msmF], GXP70_21345 [msmF], GXP70_21740 [msmF], GXP70_23055 [msmF]) + GXP70_03355 [msmE] group (GXP70_03355 [msmE], GXP70_06950 [msmE], GXP70_06970 [msmE], GXP70_07165 [msmE], GXP70_21340 [msmE], GXP70_21745 [msmE], GXP70_22780 [msmE], GXP70_23060 [msmE]) (relation type not given)
- Mannitol/D-Sorbitol is linked to ugpC (relation type not given)
- D-Methionine is linked to the complex of GXP70_10655 [metN] + GXP70_10660 [metI] + GXP70_10665 [metQ] (relation type not given)
- Sucrose/Maltose/alpha,alpha-Trehalose is linked to ugpC (relation type not given)
- Aldotetraouronic acid is linked to the complex of GXP70_00010 [lplC] group (GXP70_00010 [lplC], GXP70_00235 [lplC], GXP70_01950 [lplC], GXP70_02535 [lplC], GXP70_03270 [lplC], GXP70_03465 [lplC], GXP70_03715 [lplC], GXP70_04890 [lplC], GXP70_04995 [lplC], GXP70_05065 [lplC], GXP70_05350 [lplC], GXP70_05685 [lplC], GXP70_06055 [lplC], GXP70_06285 [lplC], GXP70_06320 [lplC], GXP70_06415 [lplC], GXP70_06570 [lplC], GXP70_06610 [lplC], GXP70_06800 [lplC], GXP70_07340 [lplC], GXP70_07400 [lplC], GXP70_07620 [lplC], GXP70_07710 [lplC], GXP70_08445 [lplC], GXP70_13230 [lplC], GXP70_13475 [lplC], GXP70_15040 [lplC], GXP70_15125 [lplC], GXP70_15255 [lplC], GXP70_15400 [lplC], GXP70_16285 [lplC], GXP70_16915 [lplC], GXP70_18940 [lplC], GXP70_21220 [lplC], GXP70_21255 [lplC], GXP70_21620 [lplC], GXP70_21695 [lplC], GXP70_21895 [lplC], GXP70_21940 [lplC], GXP70_22375 [lplC], GXP70_22545 [lplC], GXP70_23015 [lplC], GXP70_23985 [lplC], GXP70_24585 [lplC], GXP70_25445 [lplC], GXP70_25520 [lplC], GXP70_25895 [lplC], GXP70_26145 [lplC], GXP70_26655 [lplC], GXP70_26805 [lplC], GXP70_27005 [lplC], GXP70_27345 [lplC], GXP70_28725 [lplC]) + GXP70_00015 [lplB] group (GXP70_00015 [lplB], GXP70_00240 [lplB], GXP70_01945 [lplB], GXP70_02530 [lplB], GXP70_03275 [lplB], GXP70_03460 [lplB], GXP70_03710 [lplB], GXP70_04885 [lplB], GXP70_04990 [lplB], GXP70_05060 [lplB], GXP70_05345 [lplB], GXP70_05680 [lplB], GXP70_06050 [lplB], GXP70_06280 [lplB], GXP70_06315 [lplB], GXP70_06410 [lplB], GXP70_06565 [lplB], GXP70_06605 [lplB], GXP70_06795 [lplB], GXP70_07335 [lplB], GXP70_07395 [lplB], GXP70_07615 [lplB], GXP70_07705 [lplB], GXP70_08440 [lplB], GXP70_13225 [lplB], GXP70_13470 [lplB], GXP70_15035 [lplB], GXP70_15120 [lplB], GXP70_15250 [lplB], GXP70_15395 [lplB], GXP70_16290 [lplB], GXP70_16920 [lplB], GXP70_18945 [lplB], GXP70_21225 [lplB], GXP70_21260 [lplB], GXP70_21625 [lplB], GXP70_21690 [lplB], GXP70_21900 [lplB], GXP70_21945 [lplB], GXP70_22370 [lplB], GXP70_22550 [lplB], GXP70_23020 [lplB], GXP70_23990 [lplB], GXP70_24590 [lplB], GXP70_25450 [lplB], GXP70_25525 [lplB], GXP70_25900 [lplB], GXP70_26150 [lplB], GXP70_26660 [lplB], GXP70_26810 [lplB], GXP70_27010 [lplB], GXP70_27350 [lplB], GXP70_28730 [lplB]) + GXP70_00005 [lplA] group (GXP70_00005 [lplA], GXP70_00215 [lplA], GXP70_00230 [lplA], GXP70_01955 [lplA], GXP70_02525 [lplA], GXP70_03265 [lplA], GXP70_03455 [lplA], GXP70_03705 [lplA], GXP70_04895 [lplA], GXP70_05000 [lplA], GXP70_05070 [lplA], GXP70_05355 [lplA], GXP70_05690 [lplA], GXP70_06060 [lplA], GXP70_06275 [lplA], GXP70_06310 [lplA], GXP70_06420 [lplA], GXP70_06575 [lplA], GXP70_06805 [lplA], GXP70_07330 [lplA], GXP70_07405 [lplA], GXP70_07625 [lplA], GXP70_07715 [lplA], GXP70_08435 [lplA], GXP70_13220 [lplA], GXP70_13480 [lplA], GXP70_15030 [lplA], GXP70_15130 [lplA], GXP70_15260 [lplA], GXP70_15405 [lplA], GXP70_16280 [lplA], GXP70_16910 [lplA], GXP70_16925 [lplA], GXP70_18935 [lplA], GXP70_21230 [lplA], GXP70_21265 [lplA], GXP70_21615 [lplA], GXP70_21630 [lplA], GXP70_21660 [lplA], GXP70_21700 [lplA], GXP70_21890 [lplA], GXP70_21935 [lplA], GXP70_22365 [lplA], GXP70_22540 [lplA], GXP70_23010 [lplA], GXP70_23995 [lplA], GXP70_24580 [lplA], GXP70_25440 [lplA], GXP70_25515 [lplA], GXP70_25755 [lplA], GXP70_25890 [lplA], GXP70_26140 [lplA], GXP70_26650 [lplA], GXP70_26800 [lplA], GXP70_27015 [lplA], GXP70_27355 [lplA], GXP70_28720 [lplA]) (relation type not given)
- Oligopeptide is linked to the complex of GXP70_12095 [oppF] + GXP70_12090 [oppD] + GXP70_12085 [oppC] + GXP70_12080 [oppB] + GXP70_12075 [oppA] (relation type not given)
- Cellobiose is linked to the complex of ugpC + GXP70_26500 [cebG] + GXP70_26505 [cebF] + GXP70_26510 [cebE] (relation type not given)
- Chitobiose is linked to the complex of GXP70_05850 [chiG] + GXP70_05845 [chiF] + GXP70_05840 [chiE] (relation type not given)
- alpha-1,5-L-Arabinobiose/alpha-1,5-L-Arabinotriose/alpha-1,5-L-Arabinotetraose is linked to the complex of ugpC + GXP70_21155 [araQ] + GXP70_21160 [araP] + GXP70_21165 [araN] (relation type not given)
- Chitobiose is linked to ugpC (relation type not given)
- Manganese is linked to the complex of GXP70_14790 [mntA] + GXP70_14785 [mntB] + GXP70_14780 [mntC] (relation type not given)
- Coelichelin/Fe-enterobactin is linked to the complex of GXP70_22455 [fagD] + GXP70_22450 [fepD] + GXP70_22440 [fepC] + GXP70_22445 [fepG] (relation type not given)
- D-Glucose/D-Mannose is linked to ugpC (relation type not given)
- Adenosine/Inosine/Uridine is linked to the complex of GXP70_05630 [bmpA] + GXP70_05645 [nupC] + GXP70_05635 [nupA] + GXP70_05640 [nupB] (relation type not given)
- Zinc cation is linked to the complex of GXP70_11065 [znuC] + GXP70_11070 [znuB] + GXP70_11060 [znuA] (relation type not given)
- Biotin is linked to GXP70_17450 [bioY] (relation type not given)
- Biotin is linked to the complex of GXP70_07530 [ecfT] + GXP70_17445 [ecfA1] + GXP70_17450 [bioY] (relation type not given)
- sn-Glycerol 3-phosphate is linked to the complex of GXP70_25410 [ugpE] + GXP70_25415 [ugpA] + GXP70_25405 [ugpB] (relation type not given)
- Inositol 1-phosphate is linked to the complex of GXP70_21280 [inoK] + GXP70_21285 [inoG] + GXP70_21290 [inoF] + GXP70_21295 [inoE] (relation type not given)

## Genes
- GXP70_08825: sulfate ABC transporter substrate-binding protein [K23163]
- GXP70_08830: sulfate ABC transporter substrate-binding protein [K23163]
- GXP70_24150: sulfate ABC transporter substrate-binding protein [K23163]
- cysT (GXP70_08835): sulfate ABC transporter permease subunit CysT [K02046]
- cysT (GXP70_24165): sulfate ABC transporter permease subunit CysT [K02046]
- cysW (GXP70_08840): sulfate ABC transporter permease subunit CysW [K02047]
- GXP70_24160: sulfate ABC transporter permease subunit [K02047]
- GXP70_08845: ABC transporter ATP-binding protein [K02045; EC 7.3.2.3]
- GXP70_24155: ABC transporter ATP-binding protein [K02045; EC 7.3.2.3]
- GXP70_06205: sulfonate ABC transporter substrate-binding protein [K15553]
- ssuC (GXP70_06215): aliphatic sulfonate ABC transporter permease SsuC [K15554]
- GXP70_06220: ATP-binding cassette domain-containing protein [K15555; EC 7.6.2.14]
- GXP70_29235: ABC transporter substrate-binding protein [K15598]
- GXP70_29230: ABC transporter permease [K15599]
- GXP70_29225: ABC transporter ATP-binding protein [K15600]
- modA (GXP70_13640): molybdate ABC transporter substrate-binding protein [K02020]
- modB (GXP70_13635): molybdate ABC transporter permease subunit [K02018]
- GXP70_17085: ABC transporter substrate-binding protein [K02012]
- GXP70_28615: ABC transporter substrate-binding protein [K02012]
- GXP70_17080: iron ABC transporter permease [K02011]
- GXP70_28620: iron ABC transporter permease [K02011]
- GXP70_17075: ABC transporter ATP-binding protein [K02010; EC 7.2.2.7]
- GXP70_28625: ABC transporter ATP-binding protein [K02010; EC 7.2.2.7]
- GXP70_25840: ABC transporter substrate-binding protein [K11069]
- GXP70_25845: ABC transporter permease [K11070]
- GXP70_25850: ABC transporter permease [K11071]
- GXP70_25855: ABC transporter ATP-binding protein [K11072; EC 7.6.2.11]
- phnS (GXP70_00175): 2-aminoethylphosphonate ABC transporter substrate-binding protein [K11081]
- GXP70_00185: 2-aminoethylphosphonate ABC transporter permease subunit [K11082]
- GXP70_00180: ABC transporter ATP-binding protein [K11084]
- GXP70_15190: osmoprotectant ABC transporter substrate-binding protein [K05845]
- GXP70_15185: ABC transporter permease [K05846]
- GXP70_15195: ABC transporter permease [K05846]
- GXP70_15200: betaine/proline/choline family ABC transporter ATP-binding protein [K05847; EC 7.6.2.9]
- ugpC (GXP70_02130): sn-glycerol-3-phosphate ABC transporter ATP-binding protein UgpC [K10112; EC 7.5.2.-]
- GXP70_28695: maltose ABC transporter substrate-binding protein [K15770]
- GXP70_28690: sugar ABC transporter permease [K15771]
- GXP70_28685: sugar ABC transporter permease [K15772]
- GXP70_03355: extracellular solute-binding protein [K10117]
- GXP70_06950: carbohydrate ABC transporter substrate-binding protein [K10117]
- GXP70_06970: extracellular solute-binding protein [K10117]
- GXP70_07165: extracellular solute-binding protein [K10117]
- GXP70_21340: extracellular solute-binding protein [K10117]
- GXP70_21745: extracellular solute-binding protein [K10117]
- GXP70_22780: extracellular solute-binding protein [K10117]
- GXP70_23060: extracellular solute-binding protein [K10117]
- GXP70_03360: sugar ABC transporter permease [K10118]
- GXP70_06975: sugar ABC transporter permease [K10118]
- GXP70_07160: sugar ABC transporter permease [K10118]
- GXP70_21345: sugar ABC transporter permease [K10118]
- GXP70_21740: sugar ABC transporter permease [K10118]
- GXP70_23055: sugar ABC transporter permease [K10118]
- GXP70_03365: carbohydrate ABC transporter permease [K10119]
- GXP70_06980: carbohydrate ABC transporter permease [K10119]
- GXP70_07155: carbohydrate ABC transporter permease [K10119]
- GXP70_21350: carbohydrate ABC transporter permease [K10119]
- GXP70_21735: carbohydrate ABC transporter permease [K10119]
- GXP70_23050: carbohydrate ABC transporter permease [K10119]
- GXP70_00005: extracellular solute-binding protein [K17318]
- GXP70_00215: ABC transporter substrate-binding protein [K17318]
- GXP70_00230: ABC transporter substrate-binding protein [K17318]
- GXP70_01955: extracellular solute-binding protein [K17318]
- GXP70_02525: extracellular solute-binding protein [K17318]
- GXP70_03265: ABC transporter substrate-binding protein [K17318]
- GXP70_03455: extracellular solute-binding protein [K17318]
- GXP70_03705: extracellular solute-binding protein [K17318]
- GXP70_04895: ABC transporter substrate-binding protein [K17318]
- GXP70_05000: extracellular solute-binding protein [K17318]
- GXP70_05070: extracellular solute-binding protein [K17318]
- GXP70_05355: ABC transporter substrate-binding protein [K17318]
- GXP70_05690: extracellular solute-binding protein [K17318]
- GXP70_06060: ABC transporter substrate-binding protein [K17318]
- GXP70_06275: hypothetical protein [K17318]
- GXP70_06310: extracellular solute-binding protein [K17318]
- GXP70_06420: ABC transporter substrate-binding protein [K17318]
- GXP70_06575: ABC transporter substrate-binding protein [K17318]
- GXP70_06805: hypothetical protein [K17318]
- GXP70_07330: ABC transporter substrate-binding protein [K17318]
- GXP70_07405: extracellular solute-binding protein [K17318]
- GXP70_07625: hypothetical protein [K17318]
- GXP70_07715: extracellular solute-binding protein [K17318]
- GXP70_08435: extracellular solute-binding protein [K17318]
- GXP70_13220: hypothetical protein [K17318]
- GXP70_13480: extracellular solute-binding protein [K17318]
- GXP70_15030: extracellular solute-binding protein [K17318]
- GXP70_15130: ABC transporter substrate-binding protein [K17318]
- GXP70_15260: extracellular solute-binding protein [K17318]
- GXP70_15405: extracellular solute-binding protein [K17318]
- GXP70_16280: extracellular solute-binding protein [K17318]
- GXP70_16910: extracellular solute-binding protein [K17318]
- GXP70_16925: extracellular solute-binding protein [K17318]
- GXP70_18935: ABC transporter substrate-binding protein [K17318]
- GXP70_21230: extracellular solute-binding protein [K17318]
- GXP70_21265: extracellular solute-binding protein [K17318]
- GXP70_21615: extracellular solute-binding protein [K17318]
- GXP70_21630: extracellular solute-binding protein [K17318]
- GXP70_21660: hypothetical protein [K17318]
- GXP70_21700: ABC transporter substrate-binding protein [K17318]
- GXP70_21890: extracellular solute-binding protein [K17318]
- GXP70_21935: extracellular solute-binding protein [K17318]
- GXP70_22365: extracellular solute-binding protein [K17318]
- GXP70_22540: extracellular solute-binding protein [K17318]
- GXP70_23010: extracellular solute-binding protein [K17318]
- GXP70_23995: extracellular solute-binding protein [K17318]
- GXP70_24580: extracellular solute-binding protein [K17318]
- GXP70_25440: ABC transporter substrate-binding protein [K17318]
- GXP70_25515: hypothetical protein [K17318]
- GXP70_25755: ABC transporter substrate-binding protein [K17318]
- GXP70_25890: ABC transporter substrate-binding protein [K17318]
- GXP70_26140: ABC transporter substrate-binding protein [K17318]
- GXP70_26650: extracellular solute-binding protein [K17318]
- GXP70_26800: hypothetical protein [K17318]
- GXP70_27015: extracellular solute-binding protein [K17318]
- GXP70_27355: extracellular solute-binding protein [K17318]
- GXP70_28720: ABC transporter substrate-binding protein [K17318]
- GXP70_00015: sugar ABC transporter permease [K17319]
- GXP70_00240: sugar ABC transporter permease [K17319]
- GXP70_01945: sugar ABC transporter permease [K17319]
- GXP70_02530: sugar ABC transporter permease [K17319]
- GXP70_03275: sugar ABC transporter permease [K17319]
- GXP70_03460: sugar ABC transporter permease [K17319]
- GXP70_03710: sugar ABC transporter permease [K17319]
- GXP70_04885: sugar ABC transporter permease [K17319]
- GXP70_04990: sugar ABC transporter permease [K17319]
- GXP70_05060: sugar ABC transporter permease [K17319]
- GXP70_05345: sugar ABC transporter permease [K17319]
- GXP70_05680: sugar ABC transporter permease [K17319]
- GXP70_06050: sugar ABC transporter permease [K17319]
- GXP70_06280: sugar ABC transporter permease [K17319]
- GXP70_06315: sugar ABC transporter permease [K17319]
- GXP70_06410: sugar ABC transporter permease [K17319]
- GXP70_06565: sugar ABC transporter permease [K17319]
- GXP70_06605: sugar ABC transporter permease [K17319]
- GXP70_06795: sugar ABC transporter permease [K17319]
- GXP70_07335: sugar ABC transporter permease [K17319]
- GXP70_07395: sugar ABC transporter permease [K17319]
- GXP70_07615: sugar ABC transporter permease [K17319]
- GXP70_07705: sugar ABC transporter permease [K17319]
- GXP70_08440: sugar ABC transporter permease [K17319]
- GXP70_13225: sugar ABC transporter permease [K17319]
- GXP70_13470: sugar ABC transporter permease [K17319]
- GXP70_15035: sugar ABC transporter permease [K17319]
- GXP70_15120: sugar ABC transporter permease [K17319]
- GXP70_15250: sugar ABC transporter permease [K17319]
- GXP70_15395: sugar ABC transporter permease [K17319]
- GXP70_16290: sugar ABC transporter permease [K17319]
- GXP70_16920: sugar ABC transporter permease [K17319]
- GXP70_18945: sugar ABC transporter permease [K17319]
- GXP70_21225: sugar ABC transporter permease [K17319]
- GXP70_21260: sugar ABC transporter permease [K17319]
- GXP70_21625: sugar ABC transporter permease [K17319]
- GXP70_21690: sugar ABC transporter permease [K17319]
- GXP70_21900: sugar ABC transporter permease [K17319]
- GXP70_21945: sugar ABC transporter permease [K17319]
- GXP70_22370: sugar ABC transporter permease [K17319]
- GXP70_22550: sugar ABC transporter permease [K17319]
- GXP70_23020: sugar ABC transporter permease [K17319]
- GXP70_23990: sugar ABC transporter permease [K17319]
- GXP70_24590: sugar ABC transporter permease [K17319]
- GXP70_25450: sugar ABC transporter permease [K17319]
- GXP70_25525: sugar ABC transporter permease [K17319]
- GXP70_25900: sugar ABC transporter permease [K17319]
- GXP70_26150: sugar ABC transporter permease [K17319]
- GXP70_26660: sugar ABC transporter permease [K17319]
- GXP70_26810: sugar ABC transporter permease [K17319]
- GXP70_27010: sugar ABC transporter permease [K17319]
- GXP70_27350: sugar ABC transporter permease [K17319]
- GXP70_28730: sugar ABC transporter permease [K17319]
- GXP70_00010: carbohydrate ABC transporter permease [K17320]
- GXP70_00235: carbohydrate ABC transporter permease [K17320]
- GXP70_01950: carbohydrate ABC transporter permease [K17320]
- GXP70_02535: carbohydrate ABC transporter permease [K17320]
- GXP70_03270: carbohydrate ABC transporter permease [K17320]
- GXP70_03465: carbohydrate ABC transporter permease [K17320]
- GXP70_03715: carbohydrate ABC transporter permease [K17320]
- GXP70_04890: carbohydrate ABC transporter permease [K17320]
- GXP70_04995: carbohydrate ABC transporter permease [K17320]
- GXP70_05065: carbohydrate ABC transporter permease [K17320]
- GXP70_05350: carbohydrate ABC transporter permease [K17320]
- GXP70_05685: carbohydrate ABC transporter permease [K17320]
- GXP70_06055: carbohydrate ABC transporter permease [K17320]
- GXP70_06285: carbohydrate ABC transporter permease [K17320]
- GXP70_06320: carbohydrate ABC transporter permease [K17320]
- GXP70_06415: carbohydrate ABC transporter permease [K17320]
- GXP70_06570: carbohydrate ABC transporter permease [K17320]
- GXP70_06610: carbohydrate ABC transporter permease [K17320]
- GXP70_06800: carbohydrate ABC transporter permease [K17320]
- GXP70_07340: carbohydrate ABC transporter permease [K17320]
- GXP70_07400: carbohydrate ABC transporter permease [K17320]
- GXP70_07620: carbohydrate ABC transporter permease [K17320]
- GXP70_07710: carbohydrate ABC transporter permease [K17320]
- GXP70_08445: carbohydrate ABC transporter permease [K17320]
- GXP70_13230: carbohydrate ABC transporter permease [K17320]
- GXP70_13475: carbohydrate ABC transporter permease [K17320]
- GXP70_15040: carbohydrate ABC transporter permease [K17320]
- GXP70_15125: carbohydrate ABC transporter permease [K17320]
- GXP70_15255: carbohydrate ABC transporter permease [K17320]
- GXP70_15400: carbohydrate ABC transporter permease [K17320]
- GXP70_16285: carbohydrate ABC transporter permease [K17320]
- GXP70_16915: carbohydrate ABC transporter permease [K17320]
- GXP70_18940: carbohydrate ABC transporter permease [K17320]
- GXP70_21220: carbohydrate ABC transporter permease [K17320]
- GXP70_21255: carbohydrate ABC transporter permease [K17320]
- GXP70_21620: carbohydrate ABC transporter permease [K17320]
- GXP70_21695: carbohydrate ABC transporter permease [K17320]
- GXP70_21895: carbohydrate ABC transporter permease [K17320]
- GXP70_21940: carbohydrate ABC transporter permease [K17320]
- GXP70_22375: carbohydrate ABC transporter permease [K17320]
- GXP70_22545: carbohydrate ABC transporter permease [K17320]
- GXP70_23015: carbohydrate ABC transporter permease [K17320]
- GXP70_23985: carbohydrate ABC transporter permease [K17320]
- GXP70_24585: carbohydrate ABC transporter permease [K17320]
- GXP70_25445: carbohydrate ABC transporter permease [K17320]
- GXP70_25520: carbohydrate ABC transporter permease [K17320]
- GXP70_25895: carbohydrate ABC transporter permease [K17320]
- GXP70_26145: carbohydrate ABC transporter permease [K17320]
- GXP70_26655: carbohydrate ABC transporter permease [K17320]
- GXP70_26805: carbohydrate ABC transporter permease [K17320]
- GXP70_27005: carbohydrate ABC transporter permease [K17320]
- GXP70_27345: carbohydrate ABC transporter permease [K17320]
- GXP70_28725: carbohydrate ABC transporter permease [K17320]
- GXP70_26510: extracellular solute-binding protein [K10240]
- GXP70_26505: sugar ABC transporter permease [K10241]
- GXP70_26500: carbohydrate ABC transporter permease [K10242]
- GXP70_05840: sugar ABC transporter substrate-binding protein [K17244]
- GXP70_05845: sugar ABC transporter permease [K17245]
- GXP70_05850: carbohydrate ABC transporter permease [K17246]
- GXP70_21165: sugar ABC transporter substrate-binding protein [K17234]
- GXP70_21160: sugar ABC transporter permease [K17235]
- GXP70_21155: carbohydrate ABC transporter permease [K17236]
- GXP70_05630: BMP family ABC transporter substrate-binding protein [K07335]
- GXP70_05640: ABC transporter permease [K23535]
- GXP70_05645: ABC transporter permease [K23536]
- GXP70_05635: ABC transporter ATP-binding protein [K23537]
- rbsD (GXP70_15835): D-ribose pyranase [K06726; EC 5.4.99.62]
- GXP70_21295: extracellular solute-binding protein [K17237]
- GXP70_21290: sugar ABC transporter permease [K17238]
- GXP70_21285: carbohydrate ABC transporter permease [K17239]
- GXP70_21280: ABC transporter ATP-binding protein [K17240]
- GXP70_25405: ABC transporter substrate-binding protein [K05813]
- GXP70_25415: sugar ABC transporter permease [K05814]
- GXP70_25410: carbohydrate ABC transporter permease [K05815]
- pstS (GXP70_21480): phosphate ABC transporter substrate-binding protein PstS family protein [K02040]
- GXP70_21535: phosphate ABC transporter substrate-binding protein [K02040]
- pstC (GXP70_21475): phosphate ABC transporter permease subunit PstC [K02037]
- pstC (GXP70_21530): phosphate ABC transporter permease subunit PstC [K02037]
- pstA (GXP70_21470): phosphate ABC transporter permease PstA [K02038]
- pstA (GXP70_21525): phosphate ABC transporter permease PstA [K02038]
- GXP70_21465: phosphate ABC transporter ATP-binding protein [K02036; EC 7.3.2.1]
- pstB (GXP70_21515): phosphate ABC transporter ATP-binding protein [K02036; EC 7.3.2.1]
- GXP70_02385: PhnD/SsuA/transferrin family substrate-binding protein [K02044]
- GXP70_25235: phosphate/phosphite/phosphonate ABC transporter substrate-binding protein [K02044]
- phnE (GXP70_25220): phosphonate ABC transporter, permease protein PhnE [K02042]
- phnE (GXP70_25225): phosphonate ABC transporter, permease protein PhnE [K02042]
- GXP70_17815: ATP-binding cassette domain-containing protein [K02041; EC 7.3.2.2]
- phnC (GXP70_25230): phosphonate ABC transporter ATP-binding protein [K02041; EC 7.3.2.2]
- GXP70_23400: transporter substrate-binding domain-containing protein [K16957]
- GXP70_23395: amino acid ABC transporter permease [K16958]
- GXP70_23390: amino acid ABC transporter permease [K16959]
- GXP70_23385: amino acid ABC transporter ATP-binding protein [K16960; EC 7.4.2.1]
- GXP70_16790: ABC transporter substrate-binding protein/permease [K17077]
- GXP70_16795: amino acid ABC transporter ATP-binding protein [K23060; EC 7.4.2.1]
- GXP70_19570: ABC transporter substrate-binding protein [K01999]
- GXP70_10665: MetQ/NlpA family ABC transporter substrate-binding protein [K02073]
- GXP70_10660: ABC transporter permease [K02072]
- GXP70_10655: ATP-binding cassette domain-containing protein [K02071]
- GXP70_12075: peptide ABC transporter substrate-binding protein [K15580]
- GXP70_12080: ABC transporter permease [K15581]
- GXP70_12085: ABC transporter permease [K15582]
- GXP70_12090: ABC transporter ATP-binding protein [K15583]
- GXP70_12095: dipeptide ABC transporter ATP-binding protein [K10823]
- GXP70_22455: iron-siderophore ABC transporter substrate-binding protein [K25286]
- GXP70_22450: iron chelate uptake ABC transporter family permease subunit [K23186]
- GXP70_22445: iron chelate uptake ABC transporter family permease subunit [K23187]
- GXP70_22440: ABC transporter ATP-binding protein [K23188; EC 7.2.2.17, 7.2.2.-]
- GXP70_14780: metal ABC transporter substrate-binding protein [K19975]
- GXP70_14785: metal ABC transporter permease [K19976]
- GXP70_14790: metal ABC transporter ATP-binding protein [K19973; EC 7.2.2.5]
- GXP70_11060: zinc ABC transporter substrate-binding protein [K09815]
- GXP70_11070: metal ABC transporter permease [K09816]
- GXP70_11065: ABC transporter ATP-binding protein [K09817; EC 7.2.2.20]
- GXP70_17450: biotin transporter BioY [K03523]
- GXP70_07530: energy-coupling factor transporter transmembrane protein EcfT [K16785]
- GXP70_17445: ABC transporter ATP-binding protein [K16786; EC 7.-.-.-]
- GXP70_04255: ABC transporter permease [K09690]
- GXP70_04260: ABC transporter ATP-binding protein [K09691; EC 7.5.2.14]
- GXP70_05145: ABC transporter permease [K09813]
- GXP70_05150: ABC transporter ATP-binding protein [K09814; EC 7.6.2.-]
- GXP70_06090: ABC transporter permease subunit [K19310]
- GXP70_06085: ABC transporter ATP-binding protein [K19309]
- GXP70_20750: FtsX-like permease family protein [K11632]
- GXP70_20755: ABC transporter ATP-binding protein [K11631]
- GXP70_03555: hypothetical protein [K02193; EC 7.6.2.5]
- GXP70_27950: ABC transporter permease [K09811]
- ftsE (GXP70_27955): cell division ATP-binding protein FtsE [K09812]
- GXP70_03415: ATP-binding cassette domain-containing protein [K18889]
- GXP70_05175: ABC transporter ATP-binding protein [K18889]
- GXP70_07500: ATP-binding cassette domain-containing protein [K18889]
- GXP70_17745: ABC transporter ATP-binding protein [K18889]
- GXP70_18635: ABC transporter ATP-binding protein [K18889]
- GXP70_26205: ABC transporter ATP-binding protein [K18889]
- GXP70_03420: ABC transporter ATP-binding protein [K18890]
- GXP70_05170: ABC transporter ATP-binding protein [K18890]
- GXP70_07495: ABC transporter ATP-binding protein [K18890]
- GXP70_17740: ABC transporter ATP-binding protein [K18890]
- GXP70_18630: ABC transporter ATP-binding protein [K18890]
- GXP70_26200: ABC transporter ATP-binding protein [K18890]
- GXP70_17685: ABC transporter ATP-binding protein [K18104; EC 7.6.2.2]
- GXP70_13870: ABC transporter ATP-binding protein [K18887]
- GXP70_16075: ABC transporter ATP-binding protein [K18887]
- GXP70_26570: ABC transporter ATP-binding protein [K18887]
- GXP70_28785: ABC transporter ATP-binding protein [K18887]
- GXP70_13875: ABC transporter ATP-binding protein [K18888]
- GXP70_16080: ABC transporter ATP-binding protein [K18888]
- GXP70_26565: ABC transporter ATP-binding protein [K18888]
- GXP70_28790: ABC transporter ATP-binding protein [K18888]
- abc-f (GXP70_17290): ABC-F type ribosomal protection protein [K18231]
- lsa (GXP70_21605): Lsa family ABC-F type ribosomal protection protein [K19350]

This pathway is ABC transporters - Paenibacillus lycopersici.
KEGG pathway plyc02010
Class: Environmental Information Processing > Membrane transport
